Lysine degradation - Evansella cellulosilytica
KEGG pathway bco00310
Organism: Evansella cellulosilytica (Prokaryotes > Bacteria > Bacilli > Evansella)
The steps and any description are KEGG's general ones. This genome's genes are matched to them by orthology.
Class: Metabolism > Amino acid metabolism

[Reactions]
* Acetoacetyl-CoA => Acetyl-CoA. 2 Acetyl-CoA <=> CoA + Acetoacetyl-CoA (R00238, EC 2.3.1.9). Catalysed by acetyl-CoA C-acetyltransferase: Bcell_4117.
* [Dihydrolipoyllysine-residue succinyltransferase] S-glutaryldihydrolipoyllysine => Glutaryl-CoA. Glutaryl-CoA + Enzyme N6-(dihydrolipoyl)lysine <=> CoA + [Dihydrolipoyllysine-residue succinyltransferase] S-glutaryldihydrolipoyllysine (R02571, EC 2.3.1.61). Catalysed by 2-oxoglutarate dehydrogenase E2 component (dihydrolipoamide succinyltransferase): Bcell_1959.
* Enzyme N6-(dihydrolipoyl)lysine => Enzyme N6-(lipoyl)lysine. Enzyme N6-(dihydrolipoyl)lysine + NAD+ <=> Enzyme N6-(lipoyl)lysine + NADH + H+ (R07618, EC 1.8.1.4). Catalysed by dihydrolipoyl dehydrogenase: Bcell_3086, Bcell_1733, Bcell_2665.
* D-Lysine <=> 6-Amino-2-oxohexanoate. D-Lysine + 2-Oxo acid <=> 6-Amino-2-oxohexanoate + D-Amino acid (R02851, EC 2.6.1.21). Catalysed by D-alanine transaminase: Bcell_3116.
* 4-Trimethylammoniobutanal => 4-Trimethylammoniobutanoate. 4-Trimethylammoniobutanal + NAD+ + H2O <=> 4-Trimethylammoniobutanoate + NADH + H+ (R03283, EC 1.2.1.3). Catalysed by aldehyde dehydrogenase (NAD+): Bcell_0784.
